Triacylglycerol biosynthesis in Galerina marginata CBS 339.88

Class: Glycerolipid metabolism. Proteins placed by automatic annotation (unreviewed entries).

Member: diacylglycerol O-acyltransferase (EC 2.3.1.20). Genes: GALMADRAFT_1112943 (A0A067TPJ7)
  an acyl-CoA + a 1,2-diacyl-sn-glycerol = a triacyl-sn-glycerol + CoA [RHEA:10868]
